Phosphatidylglycerol biosynthesis in Paenibacillus mucilaginosus 3016

Class: Phospholipid metabolism. Proteins placed by automatic annotation (unreviewed entries).

Sub-pathway: phosphatidylglycerol from CDP-diacylglycerol
Step 1 of 2: CDP-diacylglycerol--glycerol-3-phosphate 1-phosphatidyltransferase (EC 2.7.8.5). Genes: PM3016_5080 (H6NP98)
  a CDP-1,2-diacyl-sn-glycerol + sn-glycerol 3-phosphate = a 1,2-diacyl-sn-glycero-3-phospho-(1'-sn-glycero-3'-phosphate) + CMP + H(+) [RHEA:12593]

Not placed at a step:
Other members. Genes: PM3016_76 (H6NT52)
